One subsystem of 16bestgem Nannochloropsis gaditana, a genome-scale metabolic model of Microchloropsis gaditana: 8 reactions and 15 genes.

reaction | equation | compartment | EC | gene rule | PMID
RXN-16112 | (7Z,10Z,13Z,16Z)-3-oxodocosatetraenoyl-CoA + NADPH + H+ => (3R,7Z,10Z,13Z,16Z)-3-hydroxydocosatetraenoyl-CoA + NADP+ | cytosol | - | (Naga_100013g49) or (Naga_100005g68) | -
RXN-16113 | (3R,7Z,10Z,13Z,16Z)-3-hydroxydocosatetraenoyl-CoA => (2E,7Z,10Z,13Z,16Z)-docosapentaenoyl-CoA + H2O | cytosol | - | Naga_100091g10 | -
RXN-17109 | (9Z,12Z,15Z,18Z)-3-oxotetracosatetraenoyl-CoA + NADPH + H+ => (3R,9Z,12Z,15Z,18Z)-3-hydroxytetracosatetraenoyl-CoA + NADP+ | cytosol | - | (Naga_100013g49) or (Naga_100005g68) | -
RXN-17110 | (3R,9Z,12Z,15Z,18Z)-3-hydroxytetracosatetraenoyl-CoA => (2E,9Z,12Z,15Z,18Z)-tetracosapentaenoyl-CoA + H2O | cytosol | - | Naga_100091g10 | -
RXN-17112 | dioxygen + (9Z,12Z,15Z,18Z)-tetracosatetraenoyl-CoA + 2 a ferrocytochrome b5 + 2 H+ => (6Z,9Z,12Z,15Z,18Z)-tetracosapentaenoyl-CoA + 2 H2O + 2 a ferricytochrome b5 | cytosol | - | Naga_101483g1 | -
RXN-17113 | (6Z,9Z,12Z,15Z,18Z)-tetracosapentaenoyl-CoA + dioxygen => (2E,6Z,9Z,12Z,15Z,18Z)-tetracosahexaenoyl-CoA + hydrogen peroxide | cytosol | - | (Naga_100076g17) or (Naga_100026g60) or (Naga_100077g15) | -
RXN-17114 | (2E,6Z,9Z,12Z,15Z,18Z)-tetracosahexaenoyl-CoA + H2O => (3S,6Z,9Z,12Z,15Z,18Z)-3-hydroxytetracosapentaenoyl-CoA | cytosol | - | (Naga_100196g7) or (Naga_100220g12) or (Naga_102524g1) or (Naga_100466g3) or (Naga_100012g71) or (Naga_100066g18) or (Naga_100268g10) | -
rxn07743 | CoA + (6Z,9Z,12Z,15Z,18Z)-3-oxotetracosapentaenoyl-CoA => (4Z,7Z,10Z,13Z,16Z)-docosapentaenoyl-CoA + acetyl-CoA | cytosol | - | (Naga_100076g17) or (Naga_102524g1) or (Naga_100466g3) or (Naga_100042g8) | -

Genes: Naga_100013g49, Naga_100005g68, Naga_100091g10, Naga_101483g1, Naga_100076g17, Naga_100026g60, Naga_100077g15, Naga_100196g7, Naga_100220g12, Naga_102524g1, Naga_100466g3, Naga_100012g71, Naga_100066g18, Naga_100268g10, Naga_100042g8

Subsystem: (4Z,7Z,10Z,13Z,16Z)-docosapentaenoate biosynthesis (6-desaturase)